Organism: Variovorax paradoxus. Proteins placed by automatic annotation (unreviewed entries).

Sub-pathway: XMP from IMP
Step 1 of 1: IMP dehydrogenase (EC 1.1.1.205). Genes: guaB2 (VPARA_35870, A0A0H2ME47)
  IMP + NAD(+) + H2O = XMP + NADH + H(+) [RHEA:11708]

Pathway: XMP biosynthesis via de novo pathway (purine metabolism) in Variovorax paradoxus.
